GMP biosynthesis in Prauserella marina

Class: Purine metabolism. Proteins placed by automatic annotation (unreviewed entries).

Sub-pathway: GMP from XMP (L-Gln route)
Step 1 of 1: GMP synthase (glutamine-hydrolyzing) (EC 6.3.5.2). Genes: guaA (SAMN05421630_103587, A0A222VJR5)
  XMP + L-glutamine + ATP + H2O = GMP + L-glutamate + AMP + diphosphate + 2 H(+) [RHEA:11680]
